Protein modification > acetylation > N-terminal acetylase (NatE)
Eucalyptus grandis, MapMan bin assignment (PLAZA 5.0)

Identifier: 18.2.5
Parent bin: Protein modification > acetylation

Genes assigned to this bin (1):
- LOC104437074 (N-alpha-acetyltransferase 50)
